# Protein biosynthesis > ribosome biogenesis > large ribosomal subunit (LSU) > LSU processome > pre-60S ribosomal subunit nuclear assembly > assembly factor (NOP16)

Organism: Quercus lobata
Source: MapMan bin assignment (PLAZA 5.0)

Genes assigned to this bin (1):
- QL12p027406

Identifier: 17.1.2.2.1.6
Parent bin: Protein biosynthesis > ribosome biogenesis > large ribosomal subunit (LSU) > LSU processome > pre-60S ribosomal subunit nuclear assembly
